A KEGG organism pathway
Organism: Cytobacillus kochii (Prokaryotes > Bacteria > Bacilli > Cytobacillus)
Projected from a reference pathway through KEGG orthologs, so not all of it need apply to this organism.

Reaction sequence 1
Step 1: Chorismate <=> Isochorismate (R01717, EC 5.4.4.2). Catalysed by isochorismate synthase: CKF48_20565; menaquinone-specific isochorismate synthase: CKF48_15545.
Step 2: Isochorismate => 2-Succinyl-5-enolpyruvyl-6-hydroxy-3-cyclohexene-1-carboxylate. Isochorismate + 2-Oxoglutarate <=> 2-Succinyl-5-enolpyruvyl-6-hydroxy-3-cyclohexene-1-carboxylate + CO2 (R08165, EC 2.2.1.9). Catalysed by 2-succinyl-5-enolpyruvyl-6-hydroxy-3-cyclohexene-1-carboxylate synthase: CKF48_15550.
Step 3: 2-Succinyl-5-enolpyruvyl-6-hydroxy-3-cyclohexene-1-carboxylate => (1R,6R)-6-Hydroxy-2-succinylcyclohexa-2,4-diene-1-carboxylate. 2-Succinyl-5-enolpyruvyl-6-hydroxy-3-cyclohexene-1-carboxylate <=> (1R,6R)-6-Hydroxy-2-succinylcyclohexa-2,4-diene-1-carboxylate + Pyruvate (R08166, EC 4.2.99.20). Catalysed by 2-succinyl-6-hydroxy-2,4-cyclohexadiene-1-carboxylate synthase: menH (CKF48_15555).
Step 4: (1R,6R)-6-Hydroxy-2-succinylcyclohexa-2,4-diene-1-carboxylate => 2-Succinylbenzoate. 2-Succinylbenzoate + H2O <=> (1R,6R)-6-Hydroxy-2-succinylcyclohexa-2,4-diene-1-carboxylate (R04031, EC 4.2.1.113). Catalysed by o-succinylbenzoate synthase: menC (CKF48_12775), menC (CKF48_20915).
Step 5: 2-Succinylbenzoate => 2-Succinylbenzoyl-CoA. ATP + 2-Succinylbenzoate + CoA <=> AMP + Diphosphate + 2-Succinylbenzoyl-CoA (R04030, EC 6.2.1.26). Catalysed by o-succinylbenzoate---CoA ligase: menE (CKF48_15565).
Step 6: 2-Succinylbenzoyl-CoA <=> 1,4-Dihydroxy-2-naphthoyl-CoA. 2-Succinylbenzoyl-CoA <=> 1,4-Dihydroxy-2-naphthoyl-CoA + H2O (R07263, EC 4.1.3.36). Catalysed by naphthoate synthase: CKF48_15560, menB (CKF48_22850).
Step 7: 1,4-Dihydroxy-2-naphthoyl-CoA => 1,4-Dihydroxy-2-naphthoate. 1,4-Dihydroxy-2-naphthoyl-CoA + H2O <=> 1,4-Dihydroxy-2-naphthoate + CoA (R07262, EC 3.1.2.28). Catalysed by 1,4-dihydroxy-2-naphthoyl-CoA hydrolase: CKF48_14965.
Step 8: 1,4-Dihydroxy-2-naphthoate + all-trans-Polyprenyl diphosphate => Demethylmenaquinol. all-trans-Polyprenyl diphosphate + 1,4-Dihydroxy-2-naphthoate <=> Demethylmenaquinol + Diphosphate + CO2 (R10757, EC 2.5.1.74). Catalysed by 1,4-dihydroxy-2-naphthoate polyprenyltransferase: CKF48_15540.
Step 9: Demethylmenaquinol => Menaquinol. Demethylmenaquinol + S-Adenosyl-L-methionine <=> Menaquinol + S-Adenosyl-L-homocysteine (R09736, EC 2.1.1.163). Catalysed by demethylmenaquinone methyltransferase / 2-methoxy-6-polyprenyl-1,4-benzoquinol methylase: CKF48_18905.

Further reactions
  2-Methoxy-6-all-trans-polyprenyl-1,4-benzoquinol => 5-Methoxy-2-methyl-3-(all-trans-polyprenyl)benzene-1,4-diol. S-Adenosyl-L-methionine + 2-Methoxy-6-all-trans-polyprenyl-1,4-benzoquinol <=> S-Adenosyl-L-homocysteine + 5-Methoxy-2-methyl-3-(all-trans-polyprenyl)benzene-1,4-diol (R09737, EC 2.1.1.201). Catalysed by demethylmenaquinone methyltransferase / 2-methoxy-6-polyprenyl-1,4-benzoquinol methylase: CKF48_18905.
  Phylloquinone => Phylloquinol. Phylloquinone + NADH + H+ <=> Phylloquinol + NAD+ (R03816, EC 1.6.5.2). Catalysed by NAD(P)H dehydrogenase (quinone): wrbA (CKF48_13745); NAD(P)H dehydrogenase (quinone): CKF48_15340.
  Menaquinone => Menaquinol. Menaquinone + H+ + NADH <=> Menaquinol + NAD+ (R02964, EC 1.6.5.2). Catalysed by NAD(P)H dehydrogenase (quinone): wrbA; NAD(P)H dehydrogenase (quinone): CKF48_15340.
  2-Polyprenyl-6-methoxy-1,4-benzoquinone + S-Adenosyl-L-methionine <=> 2-Polyprenyl-3-methyl-6-methoxy-1,4-benzoquinone + S-Adenosyl-L-homocysteine (R08774). Catalysed by demethylmenaquinone methyltransferase / 2-methoxy-6-polyprenyl-1,4-benzoquinol methylase: CKF48_18905.

Compounds on the reference map, across all species
L-Tyrosine; 4-Hydroxybenzoate; p-Coumaroyl-CoA; Chorismate; Geranyl diphosphate; Geranylgeranyl diphosphate; Ubiquinol; trans-Cinnamate; Homogentisate; 4-Coumarate; Menaquinone; Isochorismate; 3-(4-Hydroxyphenyl)pyruvate; Phylloquinone; alpha-Tocopherol; gamma-Tocopherol; 2-Succinylbenzoate; 4-Hydroxybenzoyl-CoA; 2-Succinylbenzoyl-CoA; Phylloquinol; 1,4-Dihydroxy-2-naphthoate; (R)-3-(4-Hydroxyphenyl)lactate; 4-(beta-D-Glucosyloxy)benzoate; all-trans-Nonaprenyl diphosphate; Phytyl diphosphate; 2-Polyprenylphenol; (1R,6R)-6-Hydroxy-2-succinylcyclohexa-2,4-diene-1-carboxylate; Menaquinol; all-trans-Polyprenyl diphosphate; 4-Hydroxy-3-polyprenylbenzoate; Vitamin K1 epoxide; Spirodilactone; Geranylhydroquinone; 2-Phytyl-1,4-naphthoquinone; delta-Tocopherol; beta-Tocopherol; alpha-Tocotrienol; beta-Tocotrienol; gamma-Tocotrienol; delta-Tocotrienol; 1,4-Dihydroxy-2-naphthoyl-CoA; 2-Methyl-6-phytylquinol; 2,3-Dimethyl-5-phytylquinol; 2-Succinyl-5-enolpyruvyl-6-hydroxy-3-cyclohexene-1-carboxylate; Plastoquinol-9; Futalosine; Dehypoxanthine futalosine; Cyclic dehypoxanthine futalosine; 1,4-Dihydroxy-6-naphthoate; Shikonin; 2-Polyprenyl-6-hydroxyphenol; 2-Polyprenyl-6-methoxyphenol; 3,4-Dihydroxy-5-polyprenylbenzoate; 3-Methoxy-4-hydroxy-5-polyprenylbenzoate; 2-Methyl-6-solanyl-1,4-benzoquinol; Geranyl-hydroxybenzoate; 3''-Hydroxy-geranylhydroquinone; Deoxyshikonin; Dihydroechinofuran; Dihydroshikonofuran; Demethylmenaquinol; 2-Methoxy-6-all-trans-polyprenyl-1,4-benzoquinol; 5-Methoxy-2-methyl-3-(all-trans-polyprenyl)benzene-1,4-diol; 2,3-Epoxymenaquinone; 6-Geranylgeranyl-2-methylbenzene-1,4-diol; 6-Geranylgeranyl-2,3-dimethylbenzene-1,4-diol; 3-[(1-Carboxyvinyl)oxy]benzoate; 6-Amino-6-deoxyfutalosine; Demethylphylloquinol; 3-Demethylubiquinol; 2-Carboxy-1,4-naphthoquinone

Name of this pathway: Ubiquinone and other terpenoid-quinone biosynthesis - Cytobacillus kochii
KEGG pathway bko00130
Class: Metabolism > Metabolism of cofactors and vitamins

Ubiquinone (UQ), also called coenzyme Q, and plastoquinone (PQ) are electron carriers in oxidative phosphorylation and photosynthesis, respectively. The quinoid nucleus of ubiquinone is derived from the shikimate pathway; 4-hydroxybenzoate is directly formed from chorismate in bacteria, while it can be formed from either chorismate or tyrosine in yeast. The following biosynthesis of terpenoid moiety involves reactions of prenylation, decarboxylation, and three hydroxylations alternating with three methylations. The order of these reactions are somewhat different between bacteria and yeast. Phylloquinone (vitamin K1), menaquinone (vitamin K2), and tocopherol (vitamin E) are fat-soluble vitamins. Phylloquinone is a compound present in all photosynthetic plants serving as a cofactor for photosystem I-mediated electron transport. Menaquinone is an obligatory component of the electron-transfer pathway in bacteria.

Modules complete in this genome
  Menaquinone biosynthesis, chorismate (+ polyprenyl-PP) => menaquinol (M00116)

Related pathways
  Oxidative phosphorylation; Phenylalanine, tyrosine and tryptophan biosynthesis; Terpenoid backbone biosynthesis
